A KEGG organism pathway
Organism: Staphylococcus arlettae (Prokaryotes > Bacteria > Bacilli > Staphylococcus)
Genes are placed on KEGG's reference pathway by orthology. The organism may not use every step.

## Reaction sequence 1 (genes listed for only part of it)
Step 1: L-Histidine => Urocanate. L-Histidine <=> Urocanate + Ammonia (R01168, EC 4.3.1.3). Catalysed by histidine ammonia-lyase: hutH (SAP2_00100).
Step 2: Urocanate => 4-Imidazolone-5-propanoate. 4-Imidazolone-5-propanoate <=> Urocanate + H2O (R02914, EC 4.2.1.49). Catalysed by urocanate hydratase: hutU (SAP2_06500).
Step 3: 4-Imidazolone-5-propanoate => N-Formimino-L-glutamate. 4-Imidazolone-5-propanoate + H2O <=> N-Formimino-L-glutamate (R02288, EC 3.5.2.7). Catalysed by imidazolonepropionase: hutI (SAP2_06510).
Step 4: N-Formimino-L-glutamate => N-Formyl-L-glutamate. Reaction R02286. No gene is listed for this step.
Step 5: N-Formyl-L-glutamate => L-Glutamate. Reaction R00525. No gene is listed for this step.
- Alternative to steps 4-5: N-Formimino-L-glutamate => L-Glutamate. N-Formimino-L-glutamate + H2O <=> L-Glutamate + Formamide (R02285, EC 3.5.3.8). Catalysed by formiminoglutamase: hutG (SAP2_06480).

## Reaction sequence 2 (genes listed for only part of it)
Step 1: 5-Phospho-alpha-D-ribose 1-diphosphate <=> 1-(5-Phospho-D-ribosyl)-ATP. 1-(5-Phospho-D-ribosyl)-ATP + Diphosphate <=> ATP + 5-Phospho-alpha-D-ribose 1-diphosphate (R01071, EC 2.4.2.17). Catalysed by ATP phosphoribosyltransferase: hisG (SAP2_05300).
Step 2: 1-(5-Phospho-D-ribosyl)-ATP => Phosphoribosyl-AMP. 1-(5-Phospho-D-ribosyl)-ATP + H2O <=> Phosphoribosyl-AMP + Diphosphate (R04035, EC 3.6.1.31). Catalysed by phosphoribosyl-AMP cyclohydrolase / phosphoribosyl-ATP pyrophosphohydrolase: SAP2_05230.
Step 3: Phosphoribosyl-AMP => 5-(5-Phospho-D-ribosylaminoformimino)-1-(5-phosphoribosyl)-imidazole-4-carboxamide. Phosphoribosyl-AMP + H2O <=> 5-(5-Phospho-D-ribosylaminoformimino)-1-(5-phosphoribosyl)-imidazole-4-carboxamide (R04037, EC 3.5.4.19). Catalysed by phosphoribosyl-AMP cyclohydrolase / phosphoribosyl-ATP pyrophosphohydrolase: SAP2_05230.
Step 4: 5-(5-Phospho-D-ribosylaminoformimino)-1-(5-phosphoribosyl)-imidazole-4-carboxamide <=> N-(5'-Phospho-D-1'-ribulosylformimino)-5-amino-1-(5''-phospho-D-ribosyl)-4-imidazolecarboxamide (R04640, EC 5.3.1.16). Catalysed by phosphoribosylformimino-5-aminoimidazole carboxamide ribotide isomerase: hisA (SAP2_05250).
Step 5: N-(5'-Phospho-D-1'-ribulosylformimino)-5-amino-1-(5''-phospho-D-ribosyl)-4-imidazolecarboxamide => D-erythro-1-(Imidazol-4-yl)glycerol 3-phosphate. N-(5'-Phospho-D-1'-ribulosylformimino)-5-amino-1-(5''-phospho-D-ribosyl)-4-imidazolecarboxamide + L-Glutamine <=> D-erythro-1-(Imidazol-4-yl)glycerol 3-phosphate + 1-(5'-Phosphoribosyl)-5-amino-4-imidazolecarboxamide + L-Glutamate (R04558, EC 4.3.2.10). Catalysed by imidazole glycerol-phosphate synthase subunit HisF: hisF (SAP2_05240); imidazole glycerol-phosphate synthase subunit HisH: hisH (SAP2_05260).
Step 6: D-erythro-1-(Imidazol-4-yl)glycerol 3-phosphate => 3-(Imidazol-4-yl)-2-oxopropyl phosphate. D-erythro-1-(Imidazol-4-yl)glycerol 3-phosphate <=> 3-(Imidazol-4-yl)-2-oxopropyl phosphate + H2O (R03457, EC 4.2.1.19). Catalysed by imidazoleglycerol-phosphate dehydratase: hisB (SAP2_05270).
Step 7: 3-(Imidazol-4-yl)-2-oxopropyl phosphate <=> L-Histidinol phosphate. L-Histidinol phosphate + 2-Oxoglutarate <=> 3-(Imidazol-4-yl)-2-oxopropyl phosphate + L-Glutamate (R03243, EC 2.6.1.9). Catalysed by histidinol-phosphate aminotransferase: SAP2_05280, hisC (SAP2_20500).
Step 8: L-Histidinol phosphate => L-Histidinol. Reaction R03013. No gene is listed for this step.
Step 9: L-Histidinol => L-Histidinal. L-Histidinol + NAD+ <=> L-Histidinal + NADH + H+ (R03012, EC 1.1.1.23). Catalysed by histidinol dehydrogenase: hisD (SAP2_05290).
Step 10: L-Histidinal => L-Histidine. L-Histidinal + H2O + NAD+ <=> L-Histidine + NADH + H+ (R01163, EC 1.1.1.23). Catalysed by histidinol dehydrogenase: hisD.

## Further reactions
- Imidazole-4-acetaldehyde => Imidazole-4-acetate. Imidazole-4-acetaldehyde + NAD+ + H2O <=> Imidazole-4-acetate + NADH + H+ (R04065, EC 1.2.1.3). Catalysed by aldehyde dehydrogenase (NAD+): SAP2_02920, SAP2_08280.

Name of this pathway: Histidine metabolism - Staphylococcus arlettae
KEGG pathway sarl00340
Class: Metabolism > Amino acid metabolism

## Modules complete in this genome
- Histidine degradation, histidine => N-formiminoglutamate => glutamate (M00045)
